S-adenosyl-L-methionine biosynthesis in Panthera tigris altaica

Class: Amino-acid biosynthesis. Proteins placed by automatic annotation (unreviewed entries).

Sub-pathway: S-adenosyl-L-methionine from L-methionine
Step 1 of 1: methionine adenosyltransferase (EC 2.5.1.6). Genes: MAT2A (A0A8C9K7N1), ENSPTIG00000005663.1 (A0A8C9M357)
  L-methionine + ATP + H2O = S-adenosyl-L-methionine + phosphate + diphosphate [RHEA:21080]

Not placed at a step:
Other members. Genes: ENSPTIG00000022070.1 (A0A8C9KNA6)
